Organism: Afipia broomeae ATCC 49717. Proteins placed by automatic annotation (unreviewed entries).

Sub-pathway: 2-hydroxy-3-oxosuccinate from L-tartrate
Step 1 of 1: tartrate decarboxylase (EC 4.1.1.73); D-malate dehydrogenase (decarboxylating) (EC 1.1.1.83); tartrate dehydrogenase (EC 1.1.1.93). Genes: HMPREF9695_02051 (K8P9K9)
  (2R,3R)-tartrate + H(+) = (R)-glycerate + CO2 [RHEA:13317]
  (R)-malate + NAD(+) = pyruvate + CO2 + NADH [RHEA:18365]
  (2R,3R)-tartrate + NAD(+) = 2-hydroxy-3-oxosuccinate + NADH + H(+) [RHEA:15209]
  tartrate + NAD(+) = 2-hydroxy-3-oxosuccinate + NADH + H(+) [RHEA:18853]
  (2R,3S)-tartrate + NAD(+) = 2-hydroxy-3-oxosuccinate + NADH + H(+) [RHEA:16457]
Step 1 of 1: tartrate dehydrogenase (EC 1.1.1.93); D-malate dehydrogenase (decarboxylating) (EC 1.1.1.83); tartrate decarboxylase (EC 4.1.1.73). Genes: HMPREF9695_00902 (K8PQL5)
  (2R,3R)-tartrate + NAD(+) = 2-hydroxy-3-oxosuccinate + NADH + H(+) [RHEA:15209]
  tartrate + NAD(+) = 2-hydroxy-3-oxosuccinate + NADH + H(+) [RHEA:18853]
  (R)-malate + NAD(+) = pyruvate + CO2 + NADH [RHEA:18365]
  (2R,3S)-tartrate + NAD(+) = 2-hydroxy-3-oxosuccinate + NADH + H(+) [RHEA:16457]
  (2R,3R)-tartrate + H(+) = (R)-glycerate + CO2 [RHEA:13317]

Pathway: tartrate degradation (carbohydrate acid metabolism) in Afipia broomeae ATCC 49717.
